Betaine biosynthesis via choline pathway in Centropus bengalensis

Class: Amine and polyamine biosynthesis. Proteins placed by automatic annotation (unreviewed entries).

Sub-pathway: betaine aldehyde from choline (cytochrome c reductase route)
Step 1 of 1: choline dehydrogenase (EC 1.1.99.1). Genes: Chdh (CENBEN_R04328, A0A852LMZ4)
  choline + A = betaine aldehyde + AH2 [RHEA:17433]
